MapMan bin: Multi-process regulation > circadian clock system > evening element regulation > Evening Complex (EC) > component LUX
Species: Marchantia polymorpha
Database: MapMan bin assignment (MapMan store resource 538)
Identifier: 27.1.6.3.1
Parent bin: Multi-process regulation > circadian clock system > evening element regulation > Evening Complex (EC)

Genes assigned to this bin (1):
- mapoly0101s0068
